Organism: Sesamum indicum

Inferred computationally, by protein orthology, from the curated rice pathway; names of forms and residue numbers follow that pathway's proteins.

Steps in order:

Step 1: geranylgeranyl diphosphate+NADPH->dihydrogeranylgeranyl-PP+NADP+
geranylgeranyl diphosphate + NADPH → dihydrogeranylgeranyl-PP + NADP+
Location: plastid stroma
Catalyst: LOC105157101, oxidoreductase activity, acting on the CH-CH group of donors, NAD or NADP as acceptor (EC 1.3.1)
Where:
  geranylgeranyl diphosphate = 2-trans,6-trans,10-trans-geranylgeranyl diphosphate
Followed by: step 2

Step 2: dihydrogeranylgeranyl-PP+NADPH->tetrahydrogeranylgeranyl-PP+NADP+
NADPH + dihydrogeranylgeranyl-PP → tetrahydrogeranylgeranyl-PP + NADP+
Location: plastid stroma
Catalyst: LOC105157101, oxidoreductase activity, acting on the CH-CH group of donors, NAD or NADP as acceptor (EC 1.3.1)
Followed by: step 3

Step 3: tetrahydrogeranylgeranyl-PP+NADPH->phytyl-PP+NADP+
tetrahydrogeranylgeranyl-PP + NADPH → phytyl-PP + NADP+
Location: plastid stroma
Catalyst: LOC105157101, oxidoreductase activity, acting on the CH-CH group of donors, NAD or NADP as acceptor (EC 1.3.1)
Where:
  phytyl-PP = (E)-3,7,11,15-tetramethylhexadec-2-en-1-yl diphosphate

Participating genes (1): LOC105157101

These steps make up the pathway: Phytyl-PP biosynthesis
Plant Reactome R-SIN-1119602; GO: phytyl diphosphate biosynthetic process (GO:0033521)

Parent pathway: Secondary metabolism